Glyoxylate and dicarboxylate metabolism - Rummeliibacillus stabekisii
KEGG pathway rst00630
Organism: Rummeliibacillus stabekisii (Prokaryotes > Bacteria > Bacilli > Rummeliibacillus)
The steps and any description are KEGG's general ones. This genome's genes are matched to them by orthology.
Class: Metabolism > Carbohydrate metabolism

## Glyoxylate cycle (module M00012, complete in this genome)
(1) Acetyl-CoA + Oxaloacetate <=> Citrate. Citrate + CoA <=> Acetyl-CoA + H2O + Oxaloacetate (R00351, EC 2.3.3.5). Catalysed by 2-methylcitrate synthase: ATY39_09060.
(2) Citrate <=> cis-Aconitate. Citrate <=> cis-Aconitate + H2O (R01325, EC 4.2.1.3). Catalysed by aconitate hydratase A / 2-methylisocitrate dehydratase: ATY39_05590.
(3) cis-Aconitate <=> Isocitrate. Isocitrate <=> cis-Aconitate + H2O (R01900, EC 4.2.1.3). Catalysed by aconitate hydratase A / 2-methylisocitrate dehydratase: ATY39_05590.
(4) Isocitrate => Glyoxylate. Isocitrate <=> Succinate + Glyoxylate (R00479, EC 4.1.3.1). Catalysed by isocitrate/methylisocitrate lyase: ATY39_01865.
(5) Acetyl-CoA + Glyoxylate <=> (S)-Malate. (S)-Malate + CoA <=> Acetyl-CoA + H2O + Glyoxylate (R00472, EC 2.3.3.9). Catalysed by malate synthase: ATY39_01870.
(6) (S)-Malate <=> Oxaloacetate. (S)-Malate + NAD+ <=> Oxaloacetate + NADH + H+ (R00342, EC 1.1.1.37). Catalysed by malate dehydrogenase: ATY39_09050.

## Propanoyl-CoA metabolism, propanoyl-CoA => succinyl-CoA (module M00741, partly present)
(1) Propanoyl-CoA => (S)-Methylmalonyl-CoA. ATP + Propanoyl-CoA + HCO3- <=> ADP + Orthophosphate + (S)-Methylmalonyl-CoA (R01859, EC 6.4.1.3). Catalysed by propionyl-CoA carboxylase beta subunit: ATY39_05065.
(2) (S)-Methylmalonyl-CoA => (R)-Methylmalonyl-CoA. (R)-Methylmalonyl-CoA <=> (S)-Methylmalonyl-CoA (R02765, EC 5.1.99.1). Catalysed by methylmalonyl-CoA/ethylmalonyl-CoA epimerase: ATY39_05060.
(3) (R)-Methylmalonyl-CoA <=> Succinyl-CoA (R00833, EC 5.4.99.2). Catalysed by methylmalonyl-CoA mutase: ATY39_05020, ATY39_05025.

## Further reactions
Acetyl-CoA => Acetoacetyl-CoA. 2 Acetyl-CoA <=> CoA + Acetoacetyl-CoA (R00238, EC 2.3.1.9). Catalysed by acetyl-CoA C-acetyltransferase: ATY39_16705.
(R)-3-Hydroxybutanoyl-CoA => Crotonoyl-CoA. (R)-3-Hydroxybutanoyl-CoA <=> Crotonoyl-CoA + H2O (R03027, EC 4.2.1.55). Catalysed by 3-hydroxybutyryl-CoA dehydratase: ATY39_09045.
(2S)-Ethylmalonyl-CoA <=> (2R)-Ethylmalonyl-CoA (R09979, EC 5.1.99.1). Catalysed by methylmalonyl-CoA/ethylmalonyl-CoA epimerase: ATY39_05060.
2-Phosphoglycolate => Glycolate. 2-Phosphoglycolate + H2O <=> Glycolate + Orthophosphate (R01334, EC 3.1.3.18). Catalysed by phosphoglycolate phosphatase: ATY39_04405.
Hydrogen peroxide => Oxygen. 2 Hydrogen peroxide <=> Oxygen + 2 H2O (R00009, EC 1.11.1.6). Catalysed by catalase: ATY39_06480, ATY39_05130, ATY39_06595, ATY39_12445, ATY39_15800.
Glycine => L-Serine. 5,10-Methylenetetrahydrofolate + Glycine + H2O <=> Tetrahydrofolate + L-Serine (R00945, EC 2.1.2.1). Catalysed by glycine hydroxymethyltransferase: ATY39_16835.
Glycine => Ammonia. Glycine + Tetrahydrofolate + NAD+ <=> 5,10-Methylenetetrahydrofolate + Ammonia + CO2 + NADH + H+ (R01221, EC 1.4.1.27). Catalysed by glycine cleavage system P protein (glycine dehydrogenase) subunit 1: ATY39_04825; glycine cleavage system P protein (glycine dehydrogenase) subunit 2: ATY39_04830; dihydrolipoyl dehydrogenase: ATY39_01280, ATY39_01925, ATY39_05000; glycine cleavage system T protein (aminomethyltransferase): ATY39_04820; glycine cleavage system H protein: ATY39_09990.
Oxalate => Formate. Oxalate <=> Formate + CO2 (R00522, EC 4.1.1.2). Catalysed by oxalate decarboxylase: ATY39_00715.
L-Glutamate => L-Glutamine. ATP + L-Glutamate + Ammonia <=> ADP + Orthophosphate + L-Glutamine (R00253, EC 6.3.1.2). Catalysed by glutamine synthetase: ATY39_03450.
D-Glycerate => 2-Phospho-D-glycerate. D-Glycerate + ATP <=> 2-Phospho-D-glycerate + ADP (R08572, EC 2.7.1.165). Catalysed by glycerate 2-kinase: ATY39_00555.
Acetate => Acetyl-CoA. ATP + Acetate + CoA <=> AMP + Diphosphate + Acetyl-CoA (R00235, EC 6.2.1.1). Catalysed by acetyl-CoA synthetase: ATY39_09170.
N-Formylderivatives => Formate. L-Formylkynurenine + H2O <=> Formate + L-Kynurenine (R01959, EC 3.5.1.9). Catalysed by arylformamidase: ATY39_11485.

## Compounds on the reference map, across all species
Oxygen; CO2; Ammonia; Pyruvate; Acetyl-CoA; L-Glutamate; 2-Oxoglutarate; Hydrogen peroxide; Acetate; Oxaloacetate; Glycine; Succinate; Glyoxylate; Formate; L-Glutamine; L-Serine; Succinyl-CoA; Propanoyl-CoA; Glycerone phosphate; Butanoyl-CoA; (S)-Malate; Citrate; Glycolate; Hydroxypyruvate; 3-Phospho-D-glycerate; Oxalate; D-Glycerate; Glycolaldehyde; Isocitrate; Oxalyl-CoA; Acetoacetyl-CoA; cis-Aconitate; meso-Tartaric acid; 2-Phospho-D-glycerate; (S)-Methylmalonyl-CoA; Formyl-CoA; Crotonoyl-CoA; Pentanoyl-CoA; (R,R)-Tartaric acid; Dihydroxyfumarate; 2-Phosphoglycolate; 4-Hydroxy-2-oxoglutarate; 2-Hydroxy-3-oxopropanoate; D-Ribulose 1,5-bisphosphate; (R)-Methylmalonyl-CoA; Ethylene glycol; Mesaconate; 3-Ethylmalate; 3-Oxalomalate; 3-Propylmalate; Formyl phosphate; 2-Hydroxy-3-oxoadipate; 2-Hydroxy-3-oxosuccinate; trans-2,3-Epoxysuccinate; (R)-3-Hydroxybutanoyl-CoA; L-threo-3-Methylaspartate; L-Malyl-CoA; L-erythro-3-Methylmalyl-CoA; 2-Methylfumaryl-CoA; N-Formylderivatives; (2S)-Ethylmalonyl-CoA; (2S)-Methylsuccinyl-CoA; (2R)-Ethylmalonyl-CoA; D-Ribulose 1-phosphate

## Modules complete in this genome
Glyoxylate cycle (M00012)
Glycine cleavage system (M00621)

## Related pathways
Glycolysis / Gluconeogenesis; Citrate cycle (TCA cycle); Pentose phosphate pathway; Fatty acid degradation; Purine metabolism; Alanine, aspartate and glutamate metabolism; Glycine, serine and threonine metabolism; Pyruvate metabolism; Carbon fixation by Calvin cycle; Vitamin B6 metabolism; Nitrogen metabolism
